EMBL GEMs Alicyclobacillus ferrooxydans TC 34: Alternate Carbon Metabolism
Organism: Alicyclobacillus ferrooxydans TC 34
96 reactions and 95 genes.
The model file names no subsystems; reactions are grouped by the subsystem or pathway that their identifiers have in BiGG, VMH, KEGG or MetaCyc, so a group may be only a fragment of its pathway.

1. 2-dehydro-D-gluconate reductase (NADH) (2DGLCNRx)
   H+ + NADH + 2-Dehydro-D-gluconate => D-Gluconate + NAD+  (cytosol)
   Genes: WP_054969548.1

2. 5-dehydro-D-gluconate reductase (5DGLCNR), EC 1.1.1.69
   5-Dehydro-D-gluconate + H+ + NADPH <=> D-Gluconate + NADP+  (cytosol)
   Genes: WP_054968602.1

3. Gluconokinase (GNK), EC 2.7.1.12
   ATP + D-Gluconate => 6-Phospho-D-gluconate + ADP + H+  (cytosol)
   Genes: WP_054970303.1

4. 2-dehydro-D-gluconate reductase (NADPH) (2DGLCNRy), EC 1.1.1.215
   H+ + NADPH + 2-Dehydro-D-gluconate => D-Gluconate + NADP+  (cytosol)
   Genes: WP_054969548.1

5. Arbutin 6-phosphate glucohydrolase (AB6PGH), EC 3.2.1.86
   Arbutin 6-phosphate + H2O => D-Glucose 6-phosphate + Hydroquinone  (cytosol)
   Genes: WP_054968908.1

6. Phosphoglucomutase (PGMT), EC 5.4.2.5
   D-Glucose 1-phosphate <=> D-Glucose 6-phosphate  (cytosol)
   Genes: WP_054968760.1

7. Alpha,alpha-trehalose-phosphate synthase (UDP-forming) (TRE6PS), EC 2.4.1.15
   D-Glucose 6-phosphate + UDPglucose => H+ + Alpha,alpha'-Trehalose 6-phosphate + UDP  (cytosol)

8. Trehalose-6-phosphate hydrolase (TRE6PH), EC 3.2.1.93
   H2O + Alpha,alpha'-Trehalose 6-phosphate => D-Glucose 6-phosphate + D-Glucose  (cytosol)
   Genes: WP_083485954.1

9. Xylose isomerase (XYLI2), EC 5.3.1.5
   D-Glucose <=> D-Fructose  (cytosol)
   Genes: WP_054971198.1

10. Hexokinase (D-fructose:ATP) (HEX7), EC 2.7.1.4
   ATP + D-Fructose => ADP + D-Fructose 6-phosphate + H+  (cytosol)
   Genes: WP_083486049.1

11. D-fructose 6-phosphate phosphatase (F6PP)
   D-Fructose 6-phosphate + H2O => D-Fructose + Phosphate  (cytosol)
   Genes: WP_054971503.1

12. Mannose-6-phosphate isomerase (MAN6PI), EC 5.3.1.8
   D-Mannose 6-phosphate <=> D-Fructose 6-phosphate  (cytosol)
   Genes: WP_054968267.1 or WP_083486062.1

13. N-Acetylneuraminate lyase (ACNML), EC 4.1.3.3
   N-Acetylneuraminate => N-Acetyl-D-mannosamine + Pyruvate  (cytosol)

14. N-acetyl-D-mannosamine kinase (AMANK), EC 2.7.1.60
   N-Acetyl-D-mannosamine + ATP => N-Acetyl-D-mannosamine 6-phosphate + ADP + H+  (cytosol)
   Genes: WP_054967188.1

15. N-acetylmannosamine 6-phosphate epimerase (AMANAPEr), EC 5.1.3.9
   N-Acetyl-D-mannosamine 6-phosphate <=> N-Acetyl-D-glucosamine 6-phosphate  (cytosol)

16. N-acetylglucosamine-6-phosphate deacetylase (AGDC), EC 3.5.1.25
   N-Acetyl-D-glucosamine 6-phosphate + H2O => Acetate + D-Glucosamine 6-phosphate  (cytosol)
   Genes: WP_083486111.1

17. Glucosamine-6-phosphate deaminase (G6PDA), EC 3.5.99.6
   D-Glucosamine 6-phosphate + H2O => D-Fructose 6-phosphate + Ammonium  (cytosol)
   Genes: WP_054968895.1 or WP_083486109.1

18. 2-dehydro-3-deoxy-6-phosphogalactonate aldolase (DDPGALA), EC 4.1.2.55
   2-Dehydro-3-deoxy-D-galactonate 6-phosphate <=> Glyceraldehyde 3-phosphate + Pyruvate  (cytosol)

19. Tagatose-bisphosphate aldolase (TGBPA), EC 4.1.2.40
   D-Tagatose 1,6-biphosphate <=> Dihydroxyacetone phosphate + Glyceraldehyde 3-phosphate  (cytosol)

20. Methylisocitrate lyase (MCITL2), EC 4.1.3.30
   Methylisocitrate <=> Pyruvate + Succinate  (cytosol)
   Genes: WP_054970081.1

21. Propanoyl-CoA: succinate CoA-transferase (PPCSCT), EC 2.8.3.1
   Propanoyl-CoA + Succinate => Propionate (n-C3:0) + Succinyl-CoA  (cytosol)
   Genes: WP_054967313.1

22. Methylmalonyl-CoA mutase (MMM2), EC 5.4.99.2
   Succinyl-CoA => (R)-Methylmalonyl-CoA  (cytosol)
   Genes: WP_054967896.1 or (WP_054969380.1 and WP_083486225.1)

23. Methylmalonyl-CoA epimerase (MME), EC 5.1.99.1
   (R)-Methylmalonyl-CoA <=> (S)-Methylmalonyl-CoA  (cytosol)
   Genes: WP_054968158.1 or WP_054970449.1

24. Methylmalonyl-CoA decarboxylase (MMCD), EC 4.1.1.9
   H+ + (S)-Methylmalonyl-CoA => CO2 + Propanoyl-CoA  (cytosol)

25. 2-methylcitrate synthase (MCITS), EC 2.3.3.5
   H2O + Oxaloacetate + Propanoyl-CoA => 2-Methylcitrate + CoA + H+  (cytosol)
   Genes: WP_054970964.1

26. 2-methylcitrate dehydratase (MCITD), EC 4.2.1.79
   2-Methylcitrate => Cis-2-Methylaconitate + H2O  (cytosol)
   Genes: WP_083485934.1

27. 2-methylisocitrate dehydratase (MICITDr), EC 4.2.1.99
   Cis-2-Methylaconitate + H2O <=> Methylisocitrate  (cytosol)
   Genes: WP_054969007.1

28. Alcohol dehydrogenase (methanol) (ALCD1), EC 1.1.1.244
   Methanol + NAD+ <=> Formaldehyde + H+ + NADH  (cytosol)
   Genes: WP_083486017.1

29. Alcohol dehydrogenase (glycerol) (ALCD19), EC 1.1.1.72
   D-Glyceraldehyde + H+ + NADH <=> Glycerol + NAD+  (cytosol)
   Genes: WP_054970762.1

30. Glycerol kinase (GLYK), EC 2.7.1.30
   ATP + Glycerol => ADP + Glycerol 3-phosphate + H+  (cytosol)
   Genes: WP_054970197.1

31. Glycerol-3-phosphatase (G3PT), EC 3.1.3.21
   Glycerol 3-phosphate + H2O => Glycerol + Phosphate  (cytosol)
   Genes: WP_054971503.1

32. Alcohol dehydrogenase (butanol) (ALCD4), EC 1.1.1, 1.1.1.-
   NAD+ + Butanol <=> Butanal + H+ + NADH  (cytosol)
   Genes: WP_054970762.1 or WP_083486017.1

33. Aldehyde dehydrogenase (butanal, NAD) (ALDD4)
   Butanal + H2O + NAD+ => Butyrate (n-C4:0) + 2 H+ + NADH  (cytosol)
   Genes: WP_054971523.1

34. Acetyl-CoA:butyrate-CoA transferase (BUTCT), EC 2.8.3.8
   Acetyl-CoA + Butyrate (n-C4:0) => Acetate + Butanoyl-CoA  (cytosol)
   Genes: WP_054968576.1 and WP_054968577.1

35. Allantoate amidohydrolase (ALLTAMH), EC 3.5.3.9
   Allantoate + 2 H+ + 2 H2O => CO2 + 2 Ammonium + (-)-Ureidoglycolate  (cytosol)
   Genes: WP_054970308.1

36. L-fucose isomerase (ARABDI), EC 5.3.1.3
   D Arabinose <=> D-Ribulose  (cytosol)
   Genes: WP_054971432.1

37. L-arabinose isomerase (ARAI), EC 5.3.1.4
   L-Arabinose <=> L-Ribulose  (cytosol)
   Genes: WP_054968921.1

38. L-ribulokinase (L-ribulose) (RBK_L1), EC 2.7.1.16
   ATP + L-Ribulose => ADP + H+ + L-Ribulose 5-phosphate  (cytosol)
   Genes: WP_054968924.1 or WP_083486538.1

39. L-ribulose-phosphate 4-epimerase (RBP4E), EC 5.1.3.4
   L-Ribulose 5-phosphate <=> D-Xylulose 5-phosphate  (cytosol)
   Genes: WP_054968922.1

40. 6-phospho-beta-glucosidase (BGLA1)
   H2O + 6pgg c => D-Glucose 6-phosphate + D-Glucose  (cytosol)
   Genes: WP_054968908.1

41. 3,5-cyclic-nucleotide phosphodiesterase (CDGUNPD)
   H2O + Cyclic diguanosine monophosphate => H+ + 5-Phosphoguanylyl(3->5)guanosine  (cytosol)
   Genes: WP_054967339.1 or WP_054968278.1 or WP_054969031.1 or WP_054969463.1 or WP_054969508.1 or WP_054969522.1 or WP_054969824.1 or WP_054969976.1 or WP_054970194.1 or WP_054971293.1 or WP_083486196.1

42. Cytidine hydrolase (CYTDH), EC 3.2.2.8
   Cytidine + H2O => Cytosine + D-Ribose  (cytosol)
   Genes: WP_054969852.1

43. Ribokinase (RBK), EC 2.7.1.15
   ATP + D-Ribose => ADP + H+ + Alpha-D-Ribose 5-phosphate  (cytosol)
   Genes: WP_083486301.1

44. Phosphopentomutase (PPM), EC 5.4.2, 5.4.2.2, 5.4.2.7
   Alpha-D-Ribose 1-phosphate <=> Alpha-D-Ribose 5-phosphate  (cytosol)
   Genes: WP_054969389.1

45. Ribose 5-phosphate phosphatase (R5PP)
   H2O + Alpha-D-Ribose 5-phosphate => Phosphate + D-Ribose  (cytosol)
   Genes: WP_054971503.1

46. 2,4-dihydroxyhept-2-ene-1,7-dioic acid aldolase (DHEDAA), EC 4.1.2.52
   2,4-Dihydroxyhept-2-enedioate => Pyruvate + Succinic semialdehyde  (cytosol)
   Genes: WP_054971283.1

47. Deoxyribokinase (DRBK), EC 2.7.1.15
   ATP + Deoxyribose => 2-Deoxy-D-ribose 5-phosphate + ADP + H+  (cytosol)
   Genes: WP_083486301.1

48. Deoxyribose-phosphate aldolase (DRPA), EC 4.1.2.4
   2-Deoxy-D-ribose 5-phosphate => Acetaldehyde + Glyceraldehyde 3-phosphate  (cytosol)
   Genes: WP_054971578.1

49. Aldehyde dehydrogenase (acetaldehyde, NAD) (ALDD2x), EC 1.2.1.5
   Acetaldehyde + H2O + NAD+ => Acetate + 2 H+ + NADH  (cytosol)
   Genes: WP_054971163.1 or WP_054971523.1 or WP_083486536.1 or (WP_054971523.1 and WP_083486536.1)

50. Phosphopentomutase 2 (deoxyribose) (PPM2), EC 5.4.2.7
   2-Deoxy-D-ribose 1-phosphate <=> 2-Deoxy-D-ribose 5-phosphate  (cytosol)
   Genes: WP_054969389.1

51. Beta-fructofuranosidase (FFSD), EC 3.2.1.26
   H2O + Sucrose 6-phosphate => D-Fructose + D-Glucose 6-phosphate  (cytosol)
   Genes: WP_054971256.1

52. Formyl-CoA Transferase (FORCT), EC 2.8.3.16
   Formyl-CoA + Oxalate <=> Formate + Oxalyl-CoA  (cytosol)
   Genes: WP_054967815.1

53. Fructose-1-phosphate kinase (FRUK), EC 2.7.1.56
   ATP + D-Fructose 1-phosphate => ADP + D-Fructose 1,6-bisphosphate + H+  (cytosol)
   Genes: WP_054969793.1

54. Galactarate dehydratase (GALCTD), EC 4.2.1.42
   D-Galactarate => 5-Dehydro-4-deoxy-D-glucarate + H2O  (cytosol)
   Genes: WP_054967811.1

55. 5-dehydro-4-deoxyglucarate aldolase (GLCRAL), EC 4.1.2.20
   5-Dehydro-4-deoxy-D-glucarate => 2-Hydroxy-3-oxopropanoate + Pyruvate  (cytosol)
   Genes: WP_054971283.1

56. Hydroxypyruvate isomerase (HPYRI), EC 5.3.1.22
   Hydroxypyruvate <=> 2-Hydroxy-3-oxopropanoate  (cytosol)
   Genes: WP_054971181.1

57. Galactonate dehydratase (GALCTND), EC 4.2.1.6
   D-Galactonate => 2-Dehydro-3-deoxy-D-galactonate + H2O  (cytosol)
   Genes: WP_054971172.1

58. 2-dehydro-3-deoxygalactonokinase (DDGALK), EC 2.7.1.58
   2-Dehydro-3-deoxy-D-galactonate + ATP => 2-Dehydro-3-deoxy-D-galactonate 6-phosphate + ADP + H+  (cytosol)

59. A-galactosidase (melibiose) (GALS3), EC 3.2.1.22
   H2O + Melibiose => D-Galactose + D-Glucose  (cytosol)
   Genes: WP_054968515.1 or WP_054968531.1 or WP_054968904.1

60. Galactokinase (GALKr), EC 2.7.1.6
   ATP + D-Galactose <=> ADP + Alpha-D-Galactose 1-phosphate + H+  (cytosol)
   Genes: WP_083486065.1

61. Galactitol-1-phosphate dehydrogenase (GLTPD), EC 1.1.1.251, 1.1.1.
   Galactitol 1-phosphate + NAD+ <=> H+ + NADH + D-Tagatose 6-phosphate  (cytosol)
   Genes: WP_054971154.1

62. Phosphofructokinase (PFK_2), EC 2.7.1.56
   ATP + D-Tagatose 6-phosphate => ADP + H+ + D-Tagatose 1,6-biphosphate  (cytosol)
   Genes: WP_054971363.1

63. Hydroxypyruvate reductase (NADH) (HPYRRx), EC 1.1.1.81
   H+ + Hydroxypyruvate + NADH => (R)-Glycerate + NAD+  (cytosol)
   Genes: WP_054967807.1 or WP_054968212.1 or WP_054969548.1

64. Hydroxypyruvate reductase (NADPH) (HPYRRy), EC 1.1.1.81
   H+ + Hydroxypyruvate + NADPH => (R)-Glycerate + NADP+  (cytosol)
   Genes: WP_054969548.1

65. Ketoinositol reductase (INOSR)
   Myo-Inositol + NADP+ <=> H+ + NADPH + 2-Inosose  (cytosol)
   Genes: WP_054968033.1 or WP_054968898.1

66. B-galactosidase (LACZ), EC 3.2.1.23
   H2O + Lactose => D-Galactose + D-Glucose  (cytosol)
   Genes: WP_054968941.1 or WP_054970522.1 or WP_054971184.1 or WP_054971230.1 or WP_083486048.1

67. B-galactosidase (LACZpp), EC 3.2.1.23
   H2O + Lactose => D-Galactose + D-Glucose  (periplasm)
   Genes: WP_054971230.1

68. Lactaldehyde dehydrogenase (LCADi), EC 1.2.1.22
   H2O + L-Lactaldehyde + NAD+ => 2 H+ + L-Lactate + NADH  (cytosol)
   Genes: WP_054971523.1

69. Lacaldehyde reductase (S-propane-1,2-diol forming) (LCARS), EC 1.1.1.77
   H+ + L-Lactaldehyde + NADH <=> (S)-Propane-1,2-diol + NAD+  (cytosol)
   Genes: WP_083486017.1 or WP_083486536.1

70. Malate decarboxylating oxidoreductase (decarboxylating) (MALDDH), EC 1.1.1.83
   D-Malate + NAD+ => CO2 + NADH + Pyruvate  (cytosol)
   Genes: WP_054971279.1

71. Maltodextrin glucosidase (maltoheptaose) (MLTG5), EC 3.2.1.20
   H2O + Maltoheptaose => D-Glucose + Maltohexaose  (cytosol)
   Genes: WP_054968531.1 or WP_083485954.1

72. Maltodextrin glucosidase (maltohexaose) (MLTG4), EC 3.2.1.20
   H2O + Maltohexaose => D-Glucose + Maltopentaose  (cytosol)
   Genes: WP_054968531.1 or WP_083485954.1

73. Maltodextrin glucosidase (maltopentaose) (MLTG3), EC 3.2.1.74
   H2O + Maltopentaose => D-Glucose + Maltotetraose  (cytosol)
   Genes: WP_054968531.1 or WP_083485954.1

74. Maltodextrin glucosidase (maltotetraose) (MLTG2)
   H2O + Maltotetraose => D-Glucose + Maltotriose  (cytosol)
   Genes: WP_054968531.1 or WP_054969543.1 or WP_083485954.1

75. Maltodextrin glucosidase (maltotriose) (MLTG1), EC 3.2.1.20
   H2O + Maltotriose => D-Glucose + Maltose  (cytosol)
   Genes: WP_054968531.1 or WP_054969543.1 or WP_083485954.1

76. Phenylacetate-CoA ligase (PACCOAL), EC 6.2.1.30
   ATP + CoA + Phenylacetic acid => AMP + Phenylacetyl-CoA + Diphosphate  (cytosol)
   Genes: WP_054968276.1

77. Ring 1,2-phenylacetyl-CoA epoxidase (NADPH) (PACCOAE)
   H+ + NADPH + O2 + Phenylacetyl-CoA => H2O + NADP+ + Ring 1,2-epoxyphenylacetyl-CoA  (cytosol)

78. Ring 1,2-epoxyphenylacetyl-CoA isomerase (oxepin-CoA forming) (REPHACCOAI)
   Ring 1,2-epoxyphenylacetyl-CoA <=> 2-oxepin-2(3H)-ylideneacetyl-CoA  (cytosol)
   Genes: WP_054970793.1

79. Oxepin-CoA hydrolase/ 3-oxo-5,6-dehydrosuberyl-CoA semialdehyde dehydrogenase (NADP+) (OXCOAHDH)
   2-oxepin-2(3H)-ylideneacetyl-CoA + 2 H2O + NADP+ => 3-oxo-5,6-dehydrosuberyl-CoA + 2 H+ + NADPH  (cytosol)

80. 3-oxo-5,6-dehydrosuberyl-CoA thiolase (OXDHCOAT), EC 2.3.1.223
   3-oxo-5,6-dehydrosuberyl-CoA + CoA => 2,3-dehydroadipyl-CoA + Acetyl-CoA  (cytosol)
   Genes: WP_054968277.1 and WP_054970793.1

81. 2,3-dehydroadipyl-CoA hydratase (DHACOAH), EC 4.2.1.17
   2,3-dehydroadipyl-CoA + H2O <=> (3S)-3-Hydroxyadipyl-CoA  (cytosol)
   Genes: WP_054968273.1

82. 3-hydroxyadipyl-CoA dehydrogenase (NAD+) (HADPCOADH3), EC 1.1.1.35
   (3S)-3-Hydroxyadipyl-CoA + NAD+ <=> H+ + NADH + 3-Oxoadipyl-CoA  (cytosol)
   Genes: WP_083486480.1

83. Acetyl-CoA:acetoacetyl-CoA transferase (ACACCT), EC 2.8.3.8
   Acetoacetate + Acetyl-CoA => Acetoacetyl-CoA + Acetate  (cytosol)
   Genes: WP_054968576.1 and WP_054968577.1

84. Acetyl-CoA:hexanoate-CoA transferase (HXCT), EC 2.8.3.8
   Acetyl-CoA + Hexanoate (n-C6:0) => Acetate + Hexanoyl-CoA (n-C6:0CoA)  (cytosol)
   Genes: WP_054968576.1 and WP_054968577.1

85. Phosphoglycolate phosphatase (PGLYCP), EC 3.1.3.18
   2-Phosphoglycolate + H2O => Glycolate + Phosphate  (cytosol)
   Genes: WP_054969597.1 or WP_054970138.1 or WP_083486267.1

86. Phosphomannomutase (PMANM), EC 5.4.2.8
   D-Mannose 1-phosphate <=> D-Mannose 6-phosphate  (cytosol)
   Genes: WP_054969517.1 or WP_054969968.1

87. Mannose 6-phosphate phosphatase (MN6PP)
   H2O + D-Mannose 6-phosphate => D-Mannose + Phosphate  (cytosol)
   Genes: WP_054969204.1 or WP_054971503.1

88. Hexokinase (D-mannose:ATP) (HEX4), EC 2.7.1.7
   ATP + D-Mannose => ADP + H+ + D-Mannose 6-phosphate  (cytosol)

89. Sucrose hydrolyzing enzyme (SUCR), EC 3.2.1.48
   H2O + Sucrose => D-Fructose + D-Glucose  (cytosol)
   Genes: WP_054971256.1 or WP_083485954.1

90. UDPglucose 4-epimerase (UDPG4E), EC 5.1.3.2
   UDPglucose <=> UDPgalactose  (cytosol)
   Genes: WP_054967709.1 or WP_054968436.1 or WP_054968591.1 or WP_083486041.1

91. Uridine hydrolase (URIH), EC 3.2.2.3
   H2O + Uridine => D-Ribose + Uracil  (cytosol)
   Genes: WP_054969852.1

92. 4-methyl-2-oxopentaoate dehydrogenase (ferredoxin) (VOR1b)
   4-Methyl-2-oxopentanoate + CoA + Ferredoxin (oxidized form 4:2) <=> CO2 + H+ + Isovaleryl-CoA + Ferredoxin (reduced form 4:2)  (cytosol)

93. Xylose isomerase (XYLI1), EC 5.3.1.5
   D-Xylose <=> D-Xylulose  (cytosol)
   Genes: WP_054971198.1

94. Xylulokinase (XYLK), EC 2.7.1.17
   ATP + D-Xylulose => ADP + H+ + D-Xylulose 5-phosphate  (cytosol)
   Genes: WP_054971197.1 or WP_083486538.1

95. L-xylulokinase (XYLK2), EC 2.7.1.53
   ATP + L-Xylulose => ADP + H+ + L-Xylulose 5-phosphate  (cytosol)

96. L-xylulose 5-phosphate 3-epimerase (X5PL3E), EC 5.1.3.22
   L-Xylulose 5-phosphate => L-Ribulose 5-phosphate  (cytosol)
   Genes: WP_054968900.1